Protein homeostasis > ubiquitin-proteasome system > ubiquitin-fold protein deconjugation > ubiquitin deconjugation
Medicago truncatula, MapMan bin assignment (PLAZA 5.0)

Identifier: 19.2.3.1
Parent bin: Protein homeostasis > ubiquitin-proteasome system > ubiquitin-fold protein deconjugation
Child terms with annotated genes: Protein homeostasis > ubiquitin-proteasome system > ubiquitin-fold protein deconjugation > ubiquitin deconjugation > UBP deubiquitinase activities (23); Protein homeostasis > ubiquitin-proteasome system > ubiquitin-fold protein deconjugation > ubiquitin deconjugation > OTU deubiquitinase activities (18); Protein homeostasis > ubiquitin-proteasome system > ubiquitin-fold protein deconjugation > ubiquitin deconjugation > UCH deubiquitinase activities (2)

Protein homeostasis > ubiquitin-proteasome system > ubiquitin-fold protein deconjugation > ubiquitin deconjugation > UBP deubiquitinase activities (23):
- Medtr1g010040
- Medtr1g014260
- Medtr1g014680
- Medtr1g041240
- Medtr1g077980
- Medtr2g060050
- Medtr2g070390
- Medtr2g071620
- Medtr2g087710
- Medtr3g079840
- Medtr3g083600
- Medtr3g087140
- Medtr3g108660
- Medtr4g115880
- Medtr4g130940
- Medtr5g032380
- Medtr5g066000
- Medtr5g086700
- Medtr7g088760
- Medtr7g106570
- Medtr8g015660
- Medtr8g090190
- Medtr8g092350

Protein homeostasis > ubiquitin-proteasome system > ubiquitin-fold protein deconjugation > ubiquitin deconjugation > OTU deubiquitinase activities (18):
Medtr1g052380, Medtr1g052405, Medtr1g063900, Medtr1g094650, Medtr1g492730, Medtr2g011420, Medtr2g086780, Medtr3g026360, Medtr3g081150, Medtr3g085620, Medtr3g437080, Medtr4g014750, Medtr4g050580, Medtr4g094860, Medtr4g104580, Medtr5g092720, Medtr6g033065, Medtr7g108240

Protein homeostasis > ubiquitin-proteasome system > ubiquitin-fold protein deconjugation > ubiquitin deconjugation > UCH deubiquitinase activities (2):
- Medtr1g078300
- Medtr4g100360
